UDP-N-acetyl-alpha-D-glucosamine biosynthesis in Alcanivorax nanhaiticus

Class: Nucleotide-sugar biosynthesis. Proteins placed by automatic annotation (unreviewed entries).

Sub-pathway: UDP-N-acetyl-alpha-D-glucosamine from N-acetyl-alpha-D-glucosamine 1-phosphate
Step 1 of 1: UDP-N-acetylglucosamine diphosphorylase (EC 2.7.7.23); glucosamine-1-phosphate N-acetyltransferase (EC 2.3.1.157). Genes: glmU (Y5S_02607, A0A095SHQ5)
  N-acetyl-alpha-D-glucosamine 1-phosphate + UTP + H(+) = UDP-N-acetyl-alpha-D-glucosamine + diphosphate [RHEA:13509]
  alpha-D-glucosamine 1-phosphate + acetyl-CoA = N-acetyl-alpha-D-glucosamine 1-phosphate + CoA + H(+) [RHEA:13725]
